One subsystem of 2341080.3 (emmamglass/ProbioticsAndWomensHealth), a genome-scale metabolic model of Mycobacterium pseudokansasii: 10 reactions and 9 genes.
The model file names no subsystems; reactions are grouped by the subsystem or pathway that their identifiers have in BiGG, VMH, KEGG or MetaCyc, so a group may be only a fragment of its pathway.
Identifiers like ceh:CEW89_13890 are KEGG genes, often of other species, which seem to stand in for this genome's matching genes.

1. Phthalate,NADH:oxygen oxidoreductase (4,5-hydroxylating), EC 1.14.12.7
   Phthalate + NADH + O2 + H+ => Phthalate-4,5-cis-dihydrodiol + NAD  (cytosol)
   Genes: ceh:CEW89_13890

2. R09227, EC 1.14.12.-
   NADH + O2 + H+ + Phthalate => Phthalate 3,4-cis-dihydrodiol + NAD  (cytosol)
   Genes: mmc:Mmcs_1622 or mhib:MHIB_21350 or msp:Mspyr1_01440

3. rxn03921, EC 1.2.1.-
   1-Hydroxy-2-naphthaldehyde + H2O + NAD <=> NADH + 2 H+ + 1-Hydroxy-2-naphthoate  (cytosol)
   Genes: mkm:Mkms_5624

4. 1-Hydroxy-2-Naphthoate,Nadh:Oxygen Oxidoreductase (2-Hydroxylating, Decarboxylating), EC 1.14.13.1, 1.14.13.135
   1-Hydroxy-2-naphthoate + NADH + O2 + 2 H+ => 1,2-Naphthalenediol + H2O + NAD + CO2  (cytosol)
   Genes: bbm:BN115_2365

5. rxn07608, EC 1.13.-.-
   2,3-Dihydroxy-2'-carboxybiphenyl + O2 => 2-Hydroxy-6-oxo-6-(2-carboxyphenyl)-hexa-2,4-dienoate + H+  (cytosol)
   Genes: ag:BAC75997

6. anthracene,NADH:oxygen oxidoreductase (1,2-hydroxylating), EC 1.14.12.12
   Anthracene + NADH + O2 + H+ => cis-1,2-Anthracenediol + NAD  (cytosol)
   Genes: bana:BARAN1_0305

7. R09159, EC 1.14.12.12
   Benzpyrene + NADH + O2 + H+ => Benzo[a]pyrene-cis-9,10-dihydrodiol + NAD  (cytosol)
   Genes: bana:BARAN1_0305

8. rxn11655, EC 1.14.12.12
   Fluorene + NADH + O2 + H+ => (+)-(1R,2S)-cis-3,4-Dihydroxy-3,4-dihyd + NAD  (cytosol)
   Genes: bana:BARAN1_0305

9. Fluorene,Nadh:Oxygen Oxidoreductase, EC 1.14.-.-, 1.14.12.-, 1.14.12.12
   NADH + O2 + H+ + Fluorene => 9-Fluorenol + H2O + NAD  (cytosol)
   Genes: bana:BARAN1_0305

10. rxn03922, EC 1.13.11.-
   Phenanthrene-3,4-diol + O2 => 2-Hydroxy-2H-benzo[h]chromene-2-carboxylate + H+  (cytosol)
   Genes: mye:AB431_15655

Genes: ceh:CEW89_13890, bbm:BN115_2365, mmc:Mmcs_1622, mhib:MHIB_21350, msp:Mspyr1_01440, mkm:Mkms_5624, ag:BAC75997, bana:BARAN1_0305, mye:AB431_15655

Subsystem: Polycyclic aromatic hydrocarbon degradation